Amino acids and related molecules in Clostridium akagii DSM 12554
Subsystem of EMBL GEMs Clostridium akagii DSM 12554, a genome-scale metabolic model of Clostridium akagii DSM 12554. It holds 9 reactions and 5 genes.
The model file names no subsystems; reactions are grouped by the subsystem or pathway that their identifiers have in BiGG, VMH, KEGG or MetaCyc, so a group may be only a fragment of its pathway.

1. Tetrahydrodipicolinate acetyltransferase (APATi), EC 2.3.1.-, 2.3.1.89
   Acetyl-CoA + H2O + 2,3,4,5-Tetrahydrodipicolinate -> Coenzyme A + N Acetyl L 2 amino 6 oxopimelate  (cytosol)
   Genes: WP_035795827.1

2. Acetyl L L diaminopimelate aminotransferase (APTA1i)
   L-Glutamate + N Acetyl L 2 amino 6 oxopimelate -> 2-Oxoglutarate + N6 Acetyl LL 2 6 diaminopimelate  (cytosol)
   Genes: WP_026884470.1

3. N6 acetyl LL 2 6 diaminoheptanedioate amidohydrolase (ADPDA)
   H2O + N6 Acetyl LL 2 6 diaminopimelate <-> LL-2,6-Diaminoheptanedioate + Acetate  (cytosol)

4. Histidinol phosphate transaminase (HSTPTr), EC 2.6.1.9
   L-Glutamate + 3-(Imidazol-4-yl)-2-oxopropyl phosphate -> 2-Oxoglutarate + H+ + L-Histidinol phosphate  (cytosol)
   Genes: WP_026881890.1

5. Ornithine carbamoyltransferase (OCBT_1), EC 2.1.3.3
   Carbamoyl phosphate + L Ornithine <-> L-Citrulline + H+ + Phosphate  (cytosol)

6. O succinylhomoserine lyase  methanethiol (SHSL3), EC 4.2.99.9
   O-Succinyl-L-homoserine + Methanethiol -> H+ + L-Methionine + Succinate  (cytosol)

7. L methionine R oxide  H2O2 (METSR_R2)
   Hydrogen peroxide + L-Methionine -> H2O + L methionine R oxide  (cytosol)
   Genes: WP_084156292.1

8. L methionine R oxide reductase  trdrd (METSR_R1)
   Reduced thioredoxin + L methionine R oxide -> H2O + L-Methionine + Oxidized thioredoxin  (cytosol)
   Genes: WP_084156292.1

9. Tryptophanase  L cysteine (TRPAS1), EC 4.4.1.1, 4.4.1.28, 4.4.1.8
   L-Cysteine + H2O -> H+ + Hydrogen sulfide + Ammonium + Pyruvate  (cytosol)
   Genes: WP_051624189.1

Genes: WP_035795827.1, WP_026884470.1, WP_026881890.1, WP_084156292.1, WP_051624189.1